Na+-translocating Fd:NADH oxidoreductase in Clostridium botulinum A ATCC 3502

Genome GCF_000063585.1 (Clostridia); 6 of 6 orthologous groups present.

- RnfA, Na+-translocating ferredoxin:NAD+ oxidoreductase RNF, RnfA subunit (COG4657; EC 7.2.1.2): CBO_RS02020 (WP_003356420.1, 192 aa)
  2 reduced [2Fe-2S]-[ferredoxin] + Na(+)(in) + NAD(+) + H(+) = 2 oxidized [2Fe-2S]-[ferredoxin] + Na(+)(out) + NADH
- RnfB, Na+-translocating ferredoxin:NAD+ oxidoreductase RNF, RnfB subunit (COG2878; EC 7.2.1.2): CBO_RS02025 (WP_003355995.1, 277 aa)
  2 reduced [2Fe-2S]-[ferredoxin] + Na(+)(in) + NAD(+) + H(+) = 2 oxidized [2Fe-2S]-[ferredoxin] + Na(+)(out) + NADH
- RnfC, Na+-translocating ferredoxin:NAD+ oxidoreductase  RNF, RnfC subunit (COG4656; EC 7.2.1.2): CBO_RS02000 (WP_011948145.1, 439 aa), CBO_RS12060 (WP_249024771.1, 436 aa), CBO_RS12140 (WP_249023806.1, 438 aa), CBO_RS12150 (WP_012047877.1, 434 aa), CBO_RS12180 (WP_011986834.1, 436 aa)
  2 reduced [2Fe-2S]-[ferredoxin] + Na(+)(in) + NAD(+) + H(+) = 2 oxidized [2Fe-2S]-[ferredoxin] + Na(+)(out) + NADH
- RnfD, Na+-translocating ferredoxin:NAD+ oxidoreductase  RNF, RnfD subunit (COG4658; EC 7.2.1.2): CBO_RS02005 (WP_011948146.1, 310 aa)
  2 reduced [2Fe-2S]-[ferredoxin] + Na(+)(in) + NAD(+) + H(+) = 2 oxidized [2Fe-2S]-[ferredoxin] + Na(+)(out) + NADH
- RnfE, Na+-translocating ferredoxin:NAD+ oxidoreductase  RNF, RnfE subunit (COG4660; EC 7.2.1.2): CBO_RS02015 (WP_003356461.1, 200 aa)
  2 reduced [2Fe-2S]-[ferredoxin] + Na(+)(in) + NAD(+) + H(+) = 2 oxidized [2Fe-2S]-[ferredoxin] + Na(+)(out) + NADH
- RnfG, Na+-translocating ferredoxin:NAD+ oxidoreductase RNF, RnfG subunit (COG4659; EC 7.2.1.2): CBO_RS02010 (WP_011948147.1, 223 aa)
  2 reduced [2Fe-2S]-[ferredoxin] + Na(+)(in) + NAD(+) + H(+) = 2 oxidized [2Fe-2S]-[ferredoxin] + Na(+)(out) + NADH
